Pathway: Quorum sensing - Microcella daejeonensis
KEGG pathway mdb02024
Organism: Microcella daejeonensis (Prokaryotes > Bacteria > Actinomycetota > Microcella)
The steps and any description are KEGG's general ones. This genome's genes are matched to them by orthology.
Class: Cellular Processes > Cellular community - prokaryotes

Genes
OVN18_11835: anthranilate synthase component I [K01657; EC 4.1.3.27]
OVN18_12695: 3-deoxy-7-phosphoheptulonate synthase class II [K01626; EC 2.5.1.54]
OVN18_05060: response regulator transcription factor [K07667]
OVN18_08255: extracellular solute-binding protein [K02055]
OVN18_09385: ABC transporter substrate-binding protein [K02055]
OVN18_08265: ABC transporter permease subunit [K02053]
OVN18_09375: ABC transporter permease subunit [K02053]
OVN18_08260: ABC transporter permease [K02054]
OVN18_09380: ABC transporter permease subunit [K02054]
OVN18_08270: ABC transporter ATP-binding protein [K02052]
OVN18_06805: ABC transporter substrate-binding protein [K01999]
OVN18_09675: ABC transporter substrate-binding protein [K01999]
OVN18_06825: branched-chain amino acid ABC transporter permease [K01997]
OVN18_09660: branched-chain amino acid ABC transporter permease [K01997]
OVN18_06820: branched-chain amino acid ABC transporter permease [K01998]
OVN18_09655: branched-chain amino acid ABC transporter permease [K01998]
OVN18_06815: ABC transporter ATP-binding protein [K01995]
OVN18_09670: ABC transporter ATP-binding protein [K01995]
OVN18_06810: ABC transporter ATP-binding protein [K01996]
OVN18_09665: ABC transporter ATP-binding protein [K01996]
OVN18_04300: long-chain-fatty-acid--CoA ligase [K01897; EC 6.2.1.3]
OVN18_12710: AMP-dependent synthetase/ligase [K01897; EC 6.2.1.3]
ribD (OVN18_02635): bifunctional diaminohydroxyphosphoribosylaminopyrimidine deaminase/5-amino-6-(5-phosphoribosylamino)uracil reductase RibD [K11752; EC 3.5.4.26, 1.1.1.193]
OVN18_07160: DMT family transporter [K09936]
OVN18_01715: ABC transporter ATP-binding protein [K10823]
OVN18_09700: ABC transporter ATP-binding protein [K10823]
OVN18_09715: ABC transporter substrate-binding protein [K02035]
OVN18_09710: ABC transporter permease [K02033]
OVN18_09705: ABC transporter permease [K02034]
OVN18_11100: ATP-binding cassette domain-containing protein [K02031]
yidC (OVN18_04720): membrane protein insertase YidC [K03217]
yidC (OVN18_09245): membrane protein insertase YidC [K03217]
secE (OVN18_03225): preprotein translocase subunit SecE [K03073]
secG (OVN18_11980): preprotein translocase subunit SecG [K03075]
secY (OVN18_06670): preprotein translocase subunit SecY [K03076]
yajC (OVN18_11615): preprotein translocase subunit YajC [K03210]
secA (OVN18_02080): preprotein translocase subunit SecA [K03070; EC 7.4.2.8]
ftsY (OVN18_08895): signal recognition particle-docking protein FtsY [K03110]
ffh (OVN18_08905): signal recognition particle protein [K03106; EC 3.6.5.4]
